Histidine metabolism - Nodularia spumigena
KEGG pathway nsp00340
Organism: Nodularia spumigena (Prokaryotes > Bacteria > Cyanobacteriota > Nodularia)
Genes are placed on KEGG's reference pathway by orthology. The organism may not use every step.
Class: Metabolism > Amino acid metabolism

## Reactions
* 5-Phospho-alpha-D-ribose 1-diphosphate <=> 1-(5-Phospho-D-ribosyl)-ATP. 1-(5-Phospho-D-ribosyl)-ATP + Diphosphate <=> ATP + 5-Phospho-alpha-D-ribose 1-diphosphate (R01071, EC 2.4.2.17). Catalysed by ATP phosphoribosyltransferase: hisG (BMF81_03602).
* N-(5'-Phospho-D-1'-ribulosylformimino)-5-amino-1-(5''-phospho-D-ribosyl)-4-imidazolecarboxamide => D-erythro-1-(Imidazol-4-yl)glycerol 3-phosphate. N-(5'-Phospho-D-1'-ribulosylformimino)-5-amino-1-(5''-phospho-D-ribosyl)-4-imidazolecarboxamide + L-Glutamine <=> D-erythro-1-(Imidazol-4-yl)glycerol 3-phosphate + 1-(5'-Phosphoribosyl)-5-amino-4-imidazolecarboxamide + L-Glutamate (R04558, EC 4.3.2.10). Catalysed by imidazole glycerol-phosphate synthase subunit HisF: hisF (BMF81_03653); imidazole glycerol-phosphate synthase subunit HisH: hisH (BMF81_01871).
* D-erythro-1-(Imidazol-4-yl)glycerol 3-phosphate => 3-(Imidazol-4-yl)-2-oxopropyl phosphate. D-erythro-1-(Imidazol-4-yl)glycerol 3-phosphate <=> 3-(Imidazol-4-yl)-2-oxopropyl phosphate + H2O (R03457, EC 4.2.1.19). Catalysed by imidazoleglycerol-phosphate dehydratase: hisB (BMF81_03104).
